# Cysteine and methionine metabolism - Megasphaera stantonii
KEGG pathway meg00270
Organism: Megasphaera stantonii (Prokaryotes > Bacteria > other Bacillota > Megasphaera)
Genes are placed on KEGG's reference pathway by orthology. The organism may not use every step.
Class: Metabolism > Amino acid metabolism

Cysteine biosynthesis, serine => cysteine (module M00021, complete in this genome)
Step 1: L-Serine <=> O-Acetyl-L-serine. L-Serine + Acetyl-CoA <=> O-Acetyl-L-serine + CoA (R00586, EC 2.3.1.30). Catalysed by serine O-acetyltransferase: cysE (DKB62_08530).
Step 2: O-Acetyl-L-serine + Hydrogen sulfide => L-Cysteine. O-Acetyl-L-serine + Hydrogen sulfide <=> L-Cysteine + Acetate (R00897, EC 2.5.1.47). Catalysed by cysteine synthase: cysK (DKB62_08525).

Methionine biosynthesis, aspartate => homoserine => methionine (module M00017, partly present)
Step 1: L-Aspartate => 4-Phospho-L-aspartate. ATP + L-Aspartate <=> ADP + 4-Phospho-L-aspartate (R00480, EC 2.7.2.4). Catalysed by aspartate kinase: DKB62_12200.
Step 2: 4-Phospho-L-aspartate => L-Aspartate 4-semialdehyde. L-Aspartate 4-semialdehyde + Orthophosphate + NADP+ <=> 4-Phospho-L-aspartate + NADPH + H+ (R02291, EC 1.2.1.11). Catalysed by aspartate-semialdehyde dehydrogenase: DKB62_10240.
Step 3: L-Aspartate 4-semialdehyde <=> L-Homoserine. L-Homoserine + NAD+ <=> L-Aspartate 4-semialdehyde + NADH + H+ (R01773, EC 1.1.1.3). Catalysed by homoserine dehydrogenase: DKB62_08945. Alternatively: L-Homoserine + NADP+ <=> L-Aspartate 4-semialdehyde + NADPH + H+ (R01775, EC 1.1.1.3). Catalysed by homoserine dehydrogenase: DKB62_08945.
Step 4: L-Homoserine <=> O-Succinyl-L-homoserine. Succinyl-CoA + L-Homoserine <=> CoA + O-Succinyl-L-homoserine (R01777, EC 2.3.1.46). Catalysed by homoserine O-succinyltransferase/O-acetyltransferase: DKB62_03090.
Step 5: O-Succinyl-L-homoserine => L-Cystathionine. Reaction R03260. No gene is listed for this step.
Step 6: From the product of step 3: L-Homoserine => O-Phospho-L-homoserine. ATP + L-Homoserine <=> ADP + O-Phospho-L-homoserine (R01771, EC 2.7.1.39). Catalysed by homoserine kinase: DKB62_08950.
Step 7: O-Phospho-L-homoserine => L-Cystathionine. Reaction R13363. No gene is listed for this step.
Step 8: L-Cystathionine => L-Homocysteine. L-Cystathionine + H2O <=> L-Homocysteine + Ammonia + Pyruvate (R01286, EC 4.4.1.13). Catalysed by cysteine-S-conjugate beta-lyase: DKB62_07530.
Step 9: L-Homocysteine => L-Methionine. 5-Methyltetrahydrofolate + L-Homocysteine <=> Tetrahydrofolate + L-Methionine (R00946, EC 2.1.1.13). Catalysed by 5-methyltetrahydrofolate--homocysteine methyltransferase: DKB62_00195.

Methionine degradation (module M00035, partly present)
Step 1: L-Methionine => S-Adenosyl-L-methionine. Orthophosphate + Diphosphate + S-Adenosyl-L-methionine <=> ATP + L-Methionine + H2O (R00177, EC 2.5.1.6). Catalysed by S-adenosylmethionine synthetase: DKB62_00375.
Step 2: S-Adenosyl-L-methionine => S-Adenosyl-L-homocysteine. S-Adenosyl-L-methionine + DNA cytosine <=> S-Adenosyl-L-homocysteine + 5-Methylcytosine in DNA (R04858, EC 2.1.1.37). Catalysed by DNA (cytosine-5)-methyltransferase 1: DKB62_01060.
Step 3: S-Adenosyl-L-homocysteine => L-Homocysteine. S-Adenosyl-L-homocysteine + H2O <=> Adenosine + L-Homocysteine (R00192, EC 3.13.2.1). Catalysed by adenosylhomocysteinase: DKB62_00465.
Step 4: L-Serine + L-Homocysteine => L-Cystathionine. Reaction R01290. No gene is listed for this step.

Further reactions
S-Adenosyl-L-methionine => S-Adenosylmethioninamine. S-Adenosyl-L-methionine + H+ <=> S-Adenosylmethioninamine + CO2 (R00178, EC 4.1.1.50). Catalysed by S-adenosylmethionine decarboxylase: DKB62_00330.
S-Adenosylmethioninamine => 5'-Methylthioadenosine. S-Adenosylmethioninamine + Putrescine <=> 5'-Methylthioadenosine + Spermidine (R01920, EC 2.5.1.16). Catalysed by spermidine synthase: DKB62_09295.
5'-Methylthioadenosine => S-Methyl-5-thio-D-ribose 1-phosphate. 5'-Methylthioadenosine + Orthophosphate <=> Adenine + S-Methyl-5-thio-D-ribose 1-phosphate (R01402, EC 2.4.2.28). Catalysed by purine-nucleoside/S-methyl-5'-thioadenosine phosphorylase / adenosine deaminase: DKB62_04815, pgeF (DKB62_00185).
S-Methyl-5-thio-D-ribose 1-phosphate <=> S-Methyl-5-thio-D-ribulose 1-phosphate (R04420, EC 5.3.1.23). Catalysed by methylthioribose-1-phosphate isomerase: mtnA (DKB62_00460).
4-Methylthio-2-oxobutanoic acid => L-Methionine. 4-Methylthio-2-oxobutanoic acid + L-Glutamate <=> L-Methionine + 2-Oxoglutarate (R07396, EC 2.6.1.57). Catalysed by aromatic-amino-acid transaminase: DKB62_05295, DKB62_03355.
L-Methionine => Methanethiol. L-Methionine + H2O <=> Methanethiol + Ammonia + 2-Oxobutanoate (R00654, EC 4.4.1.11). Catalysed by methionine-gamma-lyase: megL (DKB62_07305).
Methanethiol => L-Methionine. O-Acetyl-L-homoserine + Methanethiol <=> L-Methionine + Acetate (R00651, EC 2.5.1.49). Catalysed by O-acetylhomoserine (thiol)-lyase: DKB62_03085.
5'-Methylthioadenosine => 5'-S-Methyl-5'-thioinosine. 5'-Methylthioadenosine + H2O <=> 5'-S-Methyl-5'-thioinosine + Ammonia (R09660, EC 3.5.4.31). Catalysed by 5-methylthioadenosine/S-adenosylhomocysteine deaminase: DKB62_00470.
5'-S-Methyl-5'-thioinosine => S-Methyl-5-thio-D-ribose 1-phosphate. 5'-S-Methyl-5'-thioinosine + Orthophosphate <=> Hypoxanthine + S-Methyl-5-thio-D-ribose 1-phosphate (R09668, EC 2.4.2.44). Catalysed by 5'-methylthioinosine phosphorylase: DKB62_00455.
S-Inosyl-L-homocysteine => S-Adenosyl-L-homocysteine. S-Adenosyl-L-homocysteine + H2O <=> S-Inosyl-L-homocysteine + Ammonia (R00193, EC 3.5.4.28). Catalysed by 5-methylthioadenosine/S-adenosylhomocysteine deaminase: DKB62_00470.
L-Homoserine => O-Acetyl-L-homoserine. Acetyl-CoA + L-Homoserine <=> CoA + O-Acetyl-L-homoserine (R01776, EC 2.3.1.31). Catalysed by homoserine O-succinyltransferase/O-acetyltransferase: DKB62_03090.
O-Acetyl-L-homoserine => L-Homocysteine. O-Acetyl-L-homoserine + Hydrogen sulfide <=> L-Homocysteine + Acetate (R01287, EC 2.5.1.49). Catalysed by O-acetylhomoserine (thiol)-lyase: DKB62_03085.
O-Acetyl-L-homoserine => L-Homocysteine. O-Acetyl-L-homoserine + Thiosulfate + Thioredoxin + H+ <=> L-Homocysteine + Sulfite + Thioredoxin disulfide + Acetate (R02026). Catalysed by O-acetylhomoserine (thiol)-lyase: DKB62_03085.
L-Cysteine <=> Pyruvate. L-Cysteine + H2O <=> Hydrogen sulfide + Pyruvate + Ammonia (R00782, EC 4.4.1.13). Catalysed by cysteine-S-conjugate beta-lyase: DKB62_07530.
3-Sulfino-L-alanine => 3-Sulfinylpyruvate. 3-Sulfino-L-alanine + 2-Oxoglutarate <=> 3-Sulfinylpyruvate + L-Glutamate (R02619, EC 2.6.1.1). Catalysed by aspartate aminotransferase: DKB62_10370.
Mercaptopyruvate => 3-Mercaptolactate. 3-Mercaptolactate + NAD+ <=> Mercaptopyruvate + NADH + H+ (R03104, EC 1.1.1.27). Catalysed by L-lactate dehydrogenase: DKB62_07565, DKB62_04965.
L-Cysteine <=> Mercaptopyruvate. L-Cysteine + 2-Oxoglutarate <=> Mercaptopyruvate + Glutamate (R00896, EC 2.6.1.1). Catalysed by aspartate aminotransferase: DKB62_10370.
L-Cysteate <=> 3-Sulfopyruvate. L-Cysteate + 2-Oxoglutarate <=> 3-Sulfopyruvate + L-Glutamate (R02433, EC 2.6.1.1). Catalysed by aspartate aminotransferase: DKB62_10370.
D-Cysteine => Pyruvate. D-Cysteine + H2O <=> Hydrogen sulfide + Ammonia + Pyruvate (R01874, EC 4.4.1.15). Catalysed by D-cysteine desulfhydrase: DKB62_07550.
L-Cystine => Thiocysteine. L-Cystine + H2O <=> Pyruvate + Ammonia + Thiocysteine (R02408, EC 4.4.1.13). Catalysed by cysteine-S-conjugate beta-lyase: DKB62_07530.
L-Serine => Dehydroalanine. L-Serine <=> Dehydroalanine + H2O (R00590, EC 4.3.1.17). Catalysed by L-serine dehydratase: sdaAA (DKB62_04235), sdaAB (DKB62_04240).
O-Phospho-L-serine <=> 3-Phosphonooxypyruvate. O-Phospho-L-serine + 2-Oxoglutarate <=> 3-Phosphonooxypyruvate + L-Glutamate (R04173, EC 2.6.1.52). Catalysed by phosphoserine aminotransferase: DKB62_08685.
3-Phosphonooxypyruvate <=> 3-Phospho-D-glycerate. 3-Phospho-D-glycerate + NAD+ <=> 3-Phosphonooxypyruvate + NADH + H+ (R01513, EC 1.1.1.95). Catalysed by D-3-phosphoglycerate dehydrogenase / 2-oxoglutarate reductase: DKB62_05170, DKB62_08200, DKB62_08690.
O-Phospho-L-serine => L-Cysteine. O-Phospho-L-serine + Hydrogen sulfide <=> L-Cysteine + Orthophosphate (R07274, EC 2.5.1.47). Catalysed by cysteine synthase: cysK.

Modules complete in this genome
Cysteine biosynthesis, serine => cysteine (M00021)
